XMP biosynthesis via salvage pathway in Amaricoccus macauensis

Class: Purine metabolism. Proteins placed by automatic annotation (unreviewed entries).

Sub-pathway: XMP from xanthine
Step 1 of 1: xanthine phosphoribosyltransferase (EC 2.4.2.22); hypoxanthine phosphoribosyltransferase (EC 2.4.2.8). Genes: gpt (HNP73_002904, A0A840SLV2)
  XMP + diphosphate = xanthine + 5-phospho-alpha-D-ribose 1-diphosphate [RHEA:10800]
  IMP + diphosphate = hypoxanthine + 5-phospho-alpha-D-ribose 1-diphosphate [RHEA:17973]
  GMP + diphosphate = guanine + 5-phospho-alpha-D-ribose 1-diphosphate [RHEA:25424]
